MapMan bin: RNA biosynthesis > RNA polymerase II-dependent transcription > transcription co-activation > TFIId complex > component HAF/TAF1
Species: Zea mays
Database: MapMan bin assignment (PLAZA 5.0)
Identifier: 15.3.4.2.2
Parent bin: RNA biosynthesis > RNA polymerase II-dependent transcription > transcription co-activation > TFIId complex

Genes assigned to this bin (1):
- LOC103638720 (transcription initiation factor TFIID subunit 1)
